Pathway: C5-Branched dibasic acid metabolism - Candidatus Blochmanniella vafra
KEGG pathway bva00660
Organism: Candidatus Blochmanniella vafra (Prokaryotes > Bacteria > Enterobacteria > Blochmanniella)
Derived from the reference map by orthology, which does not show that the pathway is active here.
Class: Metabolism > Carbohydrate metabolism

[Isoleucine biosynthesis, pyruvate => 2-oxobutanoate (module M00535, partly present)]
1) Pyruvate => (R)-2-Methylmalate. Reaction R07399. No gene is listed for this step.
2) (R)-2-Methylmalate <=> 2-Methylmaleate. (R)-2-Methylmalate <=> 2-Methylmaleate + H2O (R03896, EC 4.2.1.35). Catalysed by 3-isopropylmalate/(R)-2-methylmalate dehydratase large subunit: leuC (BVAF_132); 3-isopropylmalate/(R)-2-methylmalate dehydratase small subunit: leuD (BVAF_131).
3) 2-Methylmaleate <=> D-erythro-3-Methylmalate. 2-Methylmaleate + H2O <=> D-erythro-3-Methylmalate (R03898, EC 4.2.1.35). Catalysed by 3-isopropylmalate/(R)-2-methylmalate dehydratase large subunit: leuC; 3-isopropylmalate/(R)-2-methylmalate dehydratase small subunit: leuD.
4) D-erythro-3-Methylmalate <=> 2-Oxobutanoate. 2-Oxobutanoate + CO2 + NADH + H+ <=> D-erythro-3-Methylmalate + NAD+ (R00994, EC 1.1.1.85). Catalysed by 3-isopropylmalate dehydrogenase: leuB (BVAF_133).

[Further reactions]
  Pyruvate => (S)-2-Acetolactate. (S)-2-Acetolactate + CO2 <=> 2 Pyruvate (R00226, EC 2.2.1.6). Catalysed by acetolactate synthase I/II/III large subunit: ilvG (BVAF_595); acetolactate synthase II small subunit: ilvM (BVAF_594).
  Itaconate <=> Itaconyl-CoA. ATP + Itaconate + CoA <=> ADP + Orthophosphate + Itaconyl-CoA (R02404, EC 6.2.1.5). Catalysed by succinyl-CoA synthetase alpha subunit: sucD (BVAF_336); succinyl-CoA synthetase beta subunit: sucC (BVAF_335).
